L-threonine biosynthesis in Sulfurovum indicum

Class: Amino-acid biosynthesis. Proteins placed by automatic annotation (unreviewed entries).

Sub-pathway: L-threonine from L-aspartate
Step 1 of 5: aspartate kinase (EC 2.7.2.4). Genes: IMZ28_08705 (A0A7M1S573)
  L-aspartate + ATP = 4-phospho-L-aspartate + ADP [RHEA:23776]
Step 2 of 5: aspartate-semialdehyde dehydrogenase (EC 1.2.1.11). Genes: asd (IMZ28_03730, A0A7M1S671)
  L-aspartate 4-semialdehyde + phosphate + NADP(+) = 4-phospho-L-aspartate + NADPH + H(+) [RHEA:24284]
Step 3 of 5: homoserine dehydrogenase (EC 1.1.1.3). Genes: IMZ28_09655 (A0A7M1S2W6)
  L-homoserine + NADP(+) = L-aspartate 4-semialdehyde + NADPH + H(+) [RHEA:15761]
Step 4 of 5: homoserine kinase (EC 2.7.1.39). Genes: thrB (IMZ28_02195, A0A7M1S6I2)
  L-homoserine + ATP = O-phospho-L-homoserine + ADP + H(+) [RHEA:13985]
Step 5 of 5: threonine synthase (EC 4.2.3.1). Genes: IMZ28_07870 (A0A7M1S2T2)
  O-phospho-L-homoserine + H2O = L-threonine + phosphate [RHEA:10840]
